Organism: Glycine max
Source: MapMan bin assignment (PLAZA 5.0)

Catalytic subunit alpha (4):
LOC100796687, SNRK1, SNRK1.1, LOC100779991

Subunit beta (10):
- LOC100811585 (SNF1-related protein kinase regulatory subunit beta-2)
- LOC100785077 (SNF1-related protein kinase regulatory subunit beta-3)
- LOC100793165 (SNF1-related protein kinase regulatory subunit beta-1)
- LOC100801399 (SNF1-related protein kinase regulatory subunit beta-2)
- LOC100789052 (SNF1-related protein kinase regulatory subunit beta-1)
- LOC100786269 (SNF1-related protein kinase regulatory subunit beta-2)
- LOC100804752 (SNF1-related protein kinase regulatory subunit beta-2)
- LOC100777497 (SNF1-related protein kinase regulatory subunit beta-2)
- LOC102661902 (SNF1-related protein kinase regulatory subunit beta-3)
- LOC100805688 (SNF1-related protein kinase regulatory subunit beta-2)

Subunit gamma (7):
- LOC100819351 (SNF1-related protein kinase regulatory subunit gamma-1-like)
- LOC100800376 (SNF1-related protein kinase regulatory subunit gamma-1-like)
- LOC100780629 (SNF1-related protein kinase regulatory subunit gamma-1)
- LOC100818156 (SNF1-related protein kinase regulatory subunit gamma-1)
- LOC100779500 (SNF1-related protein kinase regulatory subunit gamma-1-like)
- LOC100776754 (SNF1-related protein kinase regulatory subunit gamma-1)
- LOC100812388 (SNF1-related protein kinase regulatory subunit gamma-1)

Subunit betagamma (8):
LOC100810976, LOC100783251, LOC100785692, LOC100781819, LOC100778117, LOC100814655, LOC100790062, LOC100815681

MapMan bin: Multi-process regulation > SnRK1-kinase regulatory system > SnRK1 protein kinase complex
Identifier: 27.3.1
Parent bin: Multi-process regulation > SnRK1-kinase regulatory system
Child terms with annotated genes: Multi-process regulation > SnRK1-kinase regulatory system > SnRK1 protein kinase complex > catalytic subunit alpha (4); Multi-process regulation > SnRK1-kinase regulatory system > SnRK1 protein kinase complex > regulatory subunit beta (10); Multi-process regulation > SnRK1-kinase regulatory system > SnRK1 protein kinase complex > regulatory subunit gamma (7); Multi-process regulation > SnRK1-kinase regulatory system > SnRK1 protein kinase complex > regulatory subunit betagamma (8)
